# Cyanoamino acid metabolism - Desulfomarina profundi
KEGG pathway dbk00460
Organism: Desulfomarina profundi (Prokaryotes > Bacteria > Thermodesulfobacteriota > Desulfomarina)
Projected from a reference pathway through KEGG orthologs, so not all of it need apply to this organism.
Class: Metabolism > Metabolism of other amino acids

## Reactions
- L-Asparagine => L-Aspartate. L-Asparagine + H2O <=> L-Aspartate + Ammonia (R00485, EC 3.5.1.1). Catalysed by L-asparaginase: aspG (DGMP_19710).
- 3-Cyano-L-alanine => gamma-Glutamyl-beta-cyanoalanine. 3-Cyano-L-alanine + L-Glutamate <=> gamma-Glutamyl-beta-cyanoalanine + H2O (R03970, EC 2.3.2.2). Catalysed by gamma-glutamyltranspeptidase / glutathione hydrolase: ggt (DGMP_08690).
- 3-Aminopropiononitrile => gamma-Glutamyl-beta-aminopropiononitrile. 3-Aminopropiononitrile + L-Glutamate <=> gamma-Glutamyl-beta-aminopropiononitrile + H2O (R03971, EC 2.3.2.2). Catalysed by gamma-glutamyltranspeptidase / glutathione hydrolase: ggt.

## Compounds on the reference map, across all species
Ammonia; Glycine; L-Aspartate; L-Serine; L-Phenylalanine; L-Tyrosine; L-Cysteine; L-Asparagine; L-Valine; Glutamate; L-Isoleucine; Formamide; Mandelonitrile; Prunasin; Hydrogen cyanide; Alanine; Linamarin; 3-Cyano-L-alanine; Acetone cyanohydrin; N-Hydroxy-L-tyrosine; (E)-2-Methylpropanal oxime; (S)-4-Hydroxymandelonitrile; (E)-4-Hydroxyphenylacetaldoxime; Dhurrin; 3-Aminopropiononitrile; gamma-Glutamyl-beta-cyanoalanine; alpha-Aminopropiononitrile; gamma-Amino-gamma-cyanobutanoate; gamma-Glutamyl-beta-aminopropiononitrile; Amygdalin; Lotaustralin; N,N-Dihydroxy-L-tyrosine; Phenylacetonitrile; (Z)-Phenylacetaldehyde oxime; (2R)-2-Hydroxy-2-methylbutanenitrile; (E)-2-Methylbutanal oxime; N-Hydroxy-L-phenylalanine; (E)-Phenylacetaldoxime; N,N-Dihydroxy-L-phenylalanine; N-Hydroxy-L-isoleucine; N,N-Dihydroxy-L-isoleucine; (Z)-2-Methylbutanal oxime; N-Hydroxy-L-valine; N,N-Dihydroxy-L-valine; (Z)-2-Methylpropanal oxime

## Related pathways
- Alanine, aspartate and glutamate metabolism; Glycine, serine and threonine metabolism; Cysteine and methionine metabolism; Valine, leucine and isoleucine biosynthesis; Tyrosine metabolism; Phenylalanine metabolism; beta-Alanine metabolism; Selenocompound metabolism; D-Amino acid metabolism; Glutathione metabolism; Nitrogen metabolism
